Organism: Arabidopsis lyrata
Source: AlyrataCyc enzyme list, placed on PMN pathways by enzyme name (computationally predicted pathway/genome database)

Reaction steps:
1. ATP + L-methionine + H2O => S-adenosyl-L-methionine + phosphate + diphosphate (EC 2.5.1.6)
   enzyme: methionine adenosyltransferase, encoded by AL3G30460, AL4G33090, AL1G11840, AL6G51460
2. S-adenosyl-L-methionine => 3 H+ + L-nicotianamine + 3 S-methyl-5'-thioadenosine (EC 2.5.1.43)
   enzyme: nicotianamine synthase, encoded by AL7G26450, AL6G14650, AL1G66130, AL8G31660, AL1G19730
3. L-nicotianamine + 2-oxoglutarate <=> L-glutamate + 3''-deamino-3''-oxonicotianamine (EC 2.6.1.80)
   no enzyme is linked to this step in the database
4. 3''-deamino-3''-oxonicotianamine + NAD(P)H + H+ => 2'-deoxymugineate + NAD(P)+ (EC 1.1.1.285)
   no enzyme is linked to this step in the database

Genes (9): AL3G30460, AL4G33090, AL1G11840, AL6G51460, AL7G26450, AL6G14650, AL1G66130, AL8G31660, AL1G19730

This is the pathway 2'-deoxymugineic acid phytosiderophore biosynthesis

Identifier: PWY-5912
Synonyms: DMA biosynthesis; Fe acquisition; iron acquisition; strategy II Fe-acquisition
Pathway class: Siderophore and Metallophore Biosynthesis
Linked pathways: 2'-deoxymugineate -> iron reduction and absorption -> Fe(III)-phytosiderophore transport -> hydroxylated mugineic acid phytosiderophore biosynthesis
Expected taxonomic range: Poaceae
Expected taxonomic range: Poaceae
References: PMID 16926158, 18034312, 15781441, 17951455, 11346963

Summary (from the reference record of this pathway):
Higher plants display different mechanisms of iron absorption the dicots and non-grass monocots extrude both protons and reducing substances from the roots and increase ferric reductases activity in the root plasma membrane in response to Fe deficiency referred to as Strategy I or iron reduction and absorption. The graminaceous monocots or Strategy II plants solubilize Fe by secreting phytosiderophores or mugineate's as seen in Fe(III)-phytosiderophore transport. The uptake is said to be facilitated by a putative transporter for the phytosiderophore-ferric Fe(III)-PS complex without a reduction process. The secreted mugineate's solubilize Fe3+ in the rhizosphere and is reabsorbed as Fe(III)-MA complex into the root plasma membrane [PMID 15781441]. Among the grasses rice is the least efficient in Fe uptake and is prone to Fe deficiency. A mutant isolated with a defective nicotianamine transferase 1 NAAT enzyme exhibited higher Fe accumulation, it is shown that the interruption of MA biosynthesis increases the plant's potential to trigger latent Fe-accumulation systems in rice [PMID 17951455]. NAS and NAATactivities have to increase for a corresponding increase in the secretion of MA's in Fe-deficient plants. Metabolic engineering of these enzymes in Fe-deficient crops is a desired goal in agricultural biotechnology. Hordeum vulgare is resistant to Fe deficiency and most of the genes and corresponding enzymes of mugineate biosynthetic pathway have been isolated and characterized [PMID 11346963]. All these enzymes are expressed in roots of Fe-deficient plants.
